PERK7
Organism: Arabidopsis thaliana
Protein name: Proline-rich receptor-like protein kinase PERK7

Ligands in cell-cell communication lists:
AT4G21630: listed by PlantPhoneDB; from STRING